Organism: Glycine max
Source: PlantRegMap (part 1 of 2)
Method: promoter motif matches that lie in conserved elements or pass the FunTFBS conservation filter

Targets with a functional binding site (FunTFBS) (836):
Glyma.01G006900, Glyma.01G009100, Glyma.01G009800, Glyma.01G011400, Glyma.01G018100, Glyma.01G018400, Glyma.01G038000, Glyma.01G061300, Glyma.01G062700, Glyma.01G068500, Glyma.01G072500, Glyma.01G075200, Glyma.01G079200, Glyma.01G081900, Glyma.01G088500, Glyma.01G089500, Glyma.01G090100, Glyma.01G096600, Glyma.01G097300, Glyma.01G106000, Glyma.01G112800, Glyma.01G120500, Glyma.01G125000, Glyma.01G136200, Glyma.01G139800,
Glyma.01G140400, Glyma.01G140500, Glyma.01G144200, Glyma.01G149800, Glyma.01G150100, Glyma.01G154500, Glyma.01G156700, Glyma.01G167800, Glyma.01G185800, Glyma.01G204600, Glyma.01G222700, Glyma.01G224500, Glyma.01G231100, Glyma.01G242600, Glyma.01G243100, Glyma.02G001200, Glyma.02G014400, Glyma.02G030100, Glyma.02G036000, Glyma.02G044300, Glyma.02G051800, Glyma.02G067000, Glyma.02G075600, Glyma.02G081200, Glyma.02G095000,
Glyma.02G102300, Glyma.02G104600, Glyma.02G116700, Glyma.02G129000, Glyma.02G131100, Glyma.02G138900, Glyma.02G139600, Glyma.02G152000, Glyma.02G159600, Glyma.02G166600, Glyma.02G167900, Glyma.02G168300, Glyma.02G170100, Glyma.02G171100, Glyma.02G172700, Glyma.02G174600, Glyma.02G190100, Glyma.02G203000, Glyma.02G205700, Glyma.02G206100, Glyma.02G212800, Glyma.02G215500, Glyma.02G218000, Glyma.02G233600, Glyma.02G234900,
Glyma.02G245600, Glyma.02G249600, Glyma.02G253100, Glyma.02G255600, Glyma.02G273600, Glyma.02G279400, Glyma.02G290900, Glyma.02G300700, Glyma.02G308000, Glyma.02G310500, Glyma.02G310700, Glyma.03G002400, Glyma.03G005200, Glyma.03G014100, Glyma.03G020700, Glyma.03G034600, Glyma.03G043800, Glyma.03G043900, Glyma.03G048000, Glyma.03G055600, Glyma.03G060700, Glyma.03G065500, Glyma.03G071600, Glyma.03G073700, Glyma.03G080400,
Glyma.03G083000, Glyma.03G093500, Glyma.03G103000, Glyma.03G108200, Glyma.03G112400, Glyma.03G113000, Glyma.03G124300, Glyma.03G132400, Glyma.03G145700, Glyma.03G150300, Glyma.03G153100, Glyma.03G154600, Glyma.03G169400, Glyma.03G209400, Glyma.03G227100, Glyma.03G231400, Glyma.03G233300, Glyma.03G238900, Glyma.03G239900, Glyma.03G242800, Glyma.03G243500, Glyma.03G246100, Glyma.03G260500, Glyma.04G015400, Glyma.04G022800,
Glyma.04G026800, Glyma.04G027400, Glyma.04G034800, Glyma.04G037900, Glyma.04G044500, Glyma.04G049200, Glyma.04G050700, Glyma.04G051700, Glyma.04G054800, Glyma.04G062800, Glyma.04G080100, Glyma.04G085500, Glyma.04G089700, Glyma.04G095700, Glyma.04G098100, Glyma.04G098200, Glyma.04G105700, Glyma.04G106000, Glyma.04G109500, Glyma.04G121900, Glyma.04G124100, Glyma.04G134300, Glyma.04G135600, Glyma.04G135900, Glyma.04G137400,
Glyma.04G138000, Glyma.04G140300, Glyma.04G142900, Glyma.04G159800, Glyma.04G170000, Glyma.04G184400, Glyma.04G196900, Glyma.04G198700, Glyma.04G198800, Glyma.04G202000, Glyma.04G212900, Glyma.04G213000, Glyma.04G215300, Glyma.04G231300, Glyma.04G252700, Glyma.04G255600, Glyma.05G000400, Glyma.05G002300, Glyma.05G010200, Glyma.05G013000, Glyma.05G035900, Glyma.05G056000, Glyma.05G059900, Glyma.05G067200, Glyma.05G069000,
Glyma.05G069500, Glyma.05G072600, Glyma.05G074500, Glyma.05G076800, Glyma.05G081000, Glyma.05G086900, Glyma.05G088600, Glyma.05G092600, Glyma.05G099700, Glyma.05G100300, Glyma.05G104800, Glyma.05G105800, Glyma.05G115300, Glyma.05G117200, Glyma.05G131200, Glyma.05G131300, Glyma.05G131600, Glyma.05G131700, Glyma.05G133700, Glyma.05G134900, Glyma.05G147700, Glyma.05G150500, Glyma.05G160000, Glyma.05G174100, Glyma.05G176200,
Glyma.05G187400, Glyma.05G197200, Glyma.05G198600, Glyma.05G203700, Glyma.05G235100, Glyma.05G246200, Glyma.05G247000, Glyma.05G247600, Glyma.06G002800, Glyma.06G021000, Glyma.06G026900, Glyma.06G035100, Glyma.06G035300, Glyma.06G037600, Glyma.06G043800, Glyma.06G046500, Glyma.06G054900, Glyma.06G055800, Glyma.06G057100, Glyma.06G057200, Glyma.06G057800, Glyma.06G067100, Glyma.06G074300, Glyma.06G075200, Glyma.06G087100,
Glyma.06G091000, Glyma.06G099800, Glyma.06G104900, Glyma.06G108900, Glyma.06G117000, Glyma.06G118400, Glyma.06G122900, Glyma.06G135700, Glyma.06G136200, Glyma.06G136700, Glyma.06G150700, Glyma.06G151000, Glyma.06G158700, Glyma.06G163600, Glyma.06G189500, Glyma.06G189700, Glyma.06G196900, Glyma.06G204900, Glyma.06G206400, Glyma.06G217800, Glyma.06G221000, Glyma.06G226400, Glyma.06G229300, Glyma.06G230700, Glyma.06G241700,
Glyma.06G246000, Glyma.06G253800, Glyma.06G254000, Glyma.06G269600, Glyma.06G269700, Glyma.06G283600, Glyma.06G285600, Glyma.06G300700, Glyma.06G305900, Glyma.06G307600, Glyma.06G311100, Glyma.07G006100, Glyma.07G017500, Glyma.07G040000, Glyma.07G041300, Glyma.07G042200, Glyma.07G049600, Glyma.07G052300, Glyma.07G058200, Glyma.07G058400, Glyma.07G071700, Glyma.07G082600, Glyma.07G085800, Glyma.07G090100, Glyma.07G095400,
Glyma.07G106000, Glyma.07G108700, Glyma.07G113400, Glyma.07G124200, Glyma.07G138700, Glyma.07G140900, Glyma.07G144900, Glyma.07G145500, Glyma.07G147700, Glyma.07G148400, Glyma.07G150100, Glyma.07G153600, Glyma.07G163900, Glyma.07G165600, Glyma.07G170300, Glyma.07G170400, Glyma.07G191900, Glyma.07G206900, Glyma.07G208400, Glyma.07G211600, Glyma.07G212100, Glyma.07G217400, Glyma.07G217500, Glyma.07G217800, Glyma.07G221100,
Glyma.07G223300, Glyma.07G224000, Glyma.07G224300, Glyma.07G227300, Glyma.07G231600, Glyma.07G231700, Glyma.07G264400, Glyma.08G001600, Glyma.08G004600, Glyma.08G017200, Glyma.08G017500, Glyma.08G018400, Glyma.08G019700, Glyma.08G034300, Glyma.08G040600, Glyma.08G047700, Glyma.08G049500, Glyma.08G054400, Glyma.08G056700, Glyma.08G064700, Glyma.08G077000, Glyma.08G084600, Glyma.08G150300, Glyma.08G156400, Glyma.08G171200,
Glyma.08G190300, Glyma.08G202100, Glyma.08G202700, Glyma.08G213600, Glyma.08G215800, Glyma.08G224700, Glyma.08G233800, Glyma.08G241700, Glyma.08G257100, Glyma.08G258600, Glyma.08G272300, Glyma.08G286600, Glyma.08G287200, Glyma.08G287300, Glyma.08G291400, Glyma.08G304700, Glyma.08G308600, Glyma.08G317300, Glyma.08G317600, Glyma.08G321800, Glyma.08G335400, Glyma.08G341600, Glyma.08G347500, Glyma.09G004600, Glyma.09G006300,
Glyma.09G015300, Glyma.09G027100, Glyma.09G041500, Glyma.09G044800, Glyma.09G051800, Glyma.09G052100, Glyma.09G064500, Glyma.09G074500, Glyma.09G075000, Glyma.09G080500, Glyma.09G094300, Glyma.09G095400, Glyma.09G097700, Glyma.09G104100, Glyma.09G107800, Glyma.09G109500, Glyma.09G112300, Glyma.09G114200, Glyma.09G115000, Glyma.09G119800, Glyma.09G121900, Glyma.09G125000, Glyma.09G131400, Glyma.09G134000, Glyma.09G137500,
Glyma.09G137800, Glyma.09G142100, Glyma.09G143300, Glyma.09G143900, Glyma.09G144900, Glyma.09G154700, Glyma.09G155600, Glyma.09G166700, Glyma.09G168300, Glyma.09G169600, Glyma.09G177500, Glyma.09G190600, Glyma.09G194600, Glyma.09G195800, Glyma.09G213900, Glyma.09G217900, Glyma.09G222300, Glyma.09G233100, Glyma.09G244200, Glyma.09G244700, Glyma.09G261900, Glyma.09G284300, Glyma.10G002100, Glyma.10G015100, Glyma.10G015400,
Glyma.10G022900, Glyma.10G027000, Glyma.10G038800, Glyma.10G062400, Glyma.10G066800, Glyma.10G067700, Glyma.10G068600, Glyma.10G078900, Glyma.10G079400, Glyma.10G081500, Glyma.10G085200, Glyma.10G086100, Glyma.10G090400, Glyma.10G095400, Glyma.10G113200, Glyma.10G114200, Glyma.10G123200, Glyma.10G125300, Glyma.10G133400, Glyma.10G136100, Glyma.10G159900, Glyma.10G165900, Glyma.10G178900, Glyma.10G188000, Glyma.10G206000,
Glyma.10G210500, Glyma.10G213600, Glyma.10G225100, Glyma.10G240200, Glyma.10G245700, Glyma.10G273300, Glyma.10G274600, Glyma.10G286100, Glyma.10G288500, Glyma.10G294300, Glyma.11G001200, Glyma.11G004400, Glyma.11G005500, Glyma.11G009900, Glyma.11G012600, Glyma.11G016200, Glyma.11G048800, Glyma.11G059500, Glyma.11G061000, Glyma.11G075700, Glyma.11G085700, Glyma.11G090300, Glyma.11G103300, Glyma.11G105100, Glyma.11G121100,
Glyma.11G122400, Glyma.11G128300, Glyma.11G133000, Glyma.11G140100, Glyma.11G142700, Glyma.11G151500, Glyma.11G164500, Glyma.11G171000, Glyma.11G174000, Glyma.11G182200, Glyma.11G199800, Glyma.11G201900, Glyma.11G215900, Glyma.11G217700, Glyma.11G222600, Glyma.11G225100, Glyma.11G229200, Glyma.11G232000, Glyma.11G244500, Glyma.12G002300, Glyma.12G006600, Glyma.12G007800, Glyma.12G007900, Glyma.12G018800, Glyma.12G024900,
Glyma.12G027800, Glyma.12G027900, Glyma.12G035700, Glyma.12G038300, Glyma.12G038600, Glyma.12G047300, Glyma.12G063700, Glyma.12G072800, Glyma.12G092000, Glyma.12G093600, Glyma.12G098700, Glyma.12G099100, Glyma.12G101600, Glyma.12G112700, Glyma.12G116000, Glyma.12G117500, Glyma.12G120100, Glyma.12G130900, Glyma.12G135500, Glyma.12G141800, Glyma.12G144700, Glyma.12G144900, Glyma.12G160200, Glyma.12G163400, Glyma.12G167900,
Glyma.12G181200, Glyma.12G182000, Glyma.12G182600, Glyma.12G196900, Glyma.12G206300, Glyma.12G206400, Glyma.12G239300, Glyma.13G002400, Glyma.13G010400, Glyma.13G011400, Glyma.13G011500, Glyma.13G011700, Glyma.13G012900, Glyma.13G013500, Glyma.13G015600, Glyma.13G019400, Glyma.13G020000, Glyma.13G020900, Glyma.13G023200, Glyma.13G036900, Glyma.13G043600, Glyma.13G049500, Glyma.13G051300, Glyma.13G064600, Glyma.13G067700,
Glyma.13G068400, Glyma.13G076100, Glyma.13G084900, Glyma.13G092200, Glyma.13G103100, Glyma.13G107900, Glyma.13G115800, Glyma.13G125200, Glyma.13G148300, Glyma.13G150400, Glyma.13G163000, Glyma.13G163500, Glyma.13G195600, Glyma.13G204200, Glyma.13G206100, Glyma.13G209500, Glyma.13G209900, Glyma.13G210000, Glyma.13G210100, Glyma.13G212200, Glyma.13G219100, Glyma.13G223600, Glyma.13G228300, Glyma.13G232900, Glyma.13G239300,
Glyma.13G244500, Glyma.13G258600, Glyma.13G266700, Glyma.13G277300, Glyma.13G285000, Glyma.13G300800, Glyma.13G316800, Glyma.13G318800, Glyma.13G331800, Glyma.13G335600, Glyma.13G364500, Glyma.13G365500, Glyma.14G013400, Glyma.14G035200, Glyma.14G067000, Glyma.14G079300, Glyma.14G081100, Glyma.14G084500, Glyma.14G089400, Glyma.14G090600, Glyma.14G092800, Glyma.14G103300, Glyma.14G108200, Glyma.14G115100, Glyma.14G121800,
Glyma.14G132200, Glyma.14G135600, Glyma.14G143700, Glyma.14G156100, Glyma.14G156200, Glyma.14G166500, Glyma.14G167500, Glyma.14G177000, Glyma.14G193600, Glyma.14G223800, Glyma.14G223900, Glyma.15G003100, Glyma.15G004400, Glyma.15G020100, Glyma.15G024800, Glyma.15G036500, Glyma.15G060300, Glyma.15G067800, Glyma.15G080300, Glyma.15G084200, Glyma.15G087100, Glyma.15G087700, Glyma.15G095800, Glyma.15G098800, Glyma.15G108600,
Glyma.15G110700, Glyma.15G122800, Glyma.15G130400, Glyma.15G137700, Glyma.15G166600, Glyma.15G171500, Glyma.15G173800, Glyma.15G194800, Glyma.15G198100, Glyma.15G205800, Glyma.15G209900, Glyma.15G211000, Glyma.15G211100, Glyma.15G215300, Glyma.15G225100, Glyma.15G225400, Glyma.15G228700, Glyma.15G229300, Glyma.15G231400, Glyma.15G241500, Glyma.15G241800, Glyma.15G243300, Glyma.15G256800, Glyma.15G258000, Glyma.15G259300,
Glyma.15G263300, Glyma.15G265100, Glyma.16G001000, Glyma.16G018400, Glyma.16G035100, Glyma.16G036200, Glyma.16G042700, Glyma.16G057800, Glyma.16G058400, Glyma.16G070000, Glyma.16G072200, Glyma.16G083000, Glyma.16G083300, Glyma.16G083400, Glyma.16G084200, Glyma.16G084800, Glyma.16G086400, Glyma.16G097500, Glyma.16G098700, Glyma.16G099000, Glyma.16G101200, Glyma.16G106600, Glyma.16G108800, Glyma.16G112300, Glyma.16G114300,
Glyma.16G116800, Glyma.16G121200, Glyma.16G129400, Glyma.16G133100, Glyma.16G139900, Glyma.16G140600, Glyma.16G143300, Glyma.16G144200, Glyma.16G144300, Glyma.16G144600, Glyma.16G164000, Glyma.16G186900, Glyma.16G201500, Glyma.16G219200, Glyma.16G220000, Glyma.17G010300, Glyma.17G016600, Glyma.17G026800, Glyma.17G046500, Glyma.17G049000, Glyma.17G067600, Glyma.17G070400, Glyma.17G079300, Glyma.17G080300, Glyma.17G083100,
Glyma.17G083200, Glyma.17G085500, Glyma.17G092600, Glyma.17G107400, Glyma.17G117600, Glyma.17G120800, Glyma.17G121000, Glyma.17G129500, Glyma.17G129600, Glyma.17G135800, Glyma.17G138200, Glyma.17G142400, Glyma.17G151300, Glyma.17G159400, Glyma.17G161700, Glyma.17G162500, Glyma.17G163600, Glyma.17G168100, Glyma.17G168800, Glyma.17G169000, Glyma.17G174500, Glyma.17G179000, Glyma.17G179100, Glyma.17G180500, Glyma.17G185300,
Glyma.17G186700, Glyma.17G189800, Glyma.17G198500, Glyma.17G224700, Glyma.17G240400, Glyma.17G244100, Glyma.17G244800, Glyma.17G252000, Glyma.17G255700, Glyma.18G005700, Glyma.18G019200, Glyma.18G025300, Glyma.18G029200, Glyma.18G034700, Glyma.18G035000, Glyma.18G039200, Glyma.18G042700, Glyma.18G062600, Glyma.18G076200, Glyma.18G088400, Glyma.18G089600, Glyma.18G103200, Glyma.18G104200, Glyma.18G104300, Glyma.18G105900,
Glyma.18G108100, Glyma.18G111600, Glyma.18G125400, Glyma.18G136700, Glyma.18G137900, Glyma.18G140000, Glyma.18G144300, Glyma.18G146600, Glyma.18G156000, Glyma.18G157300, Glyma.18G165100, Glyma.18G176000, Glyma.18G176400, Glyma.18G177600, Glyma.18G186900, Glyma.18G187000, Glyma.18G192700, Glyma.18G198100, Glyma.18G198200, Glyma.18G202100, Glyma.18G216400, Glyma.18G233200, Glyma.18G239400, Glyma.18G240200, Glyma.18G246600,
Glyma.18G248600, Glyma.18G258800, Glyma.18G263000, Glyma.18G271600, Glyma.18G288000, Glyma.18G298200, Glyma.19G005000, Glyma.19G018000, Glyma.19G024600, Glyma.19G040400, Glyma.19G041200, Glyma.19G061200, Glyma.19G062900, Glyma.19G063400, Glyma.19G066600, Glyma.19G072700, Glyma.19G081000, Glyma.19G082500, Glyma.19G084000, Glyma.19G091900, Glyma.19G094200, Glyma.19G097000, Glyma.19G101800, Glyma.19G103900, Glyma.19G107700,
Glyma.19G109400, Glyma.19G110900, Glyma.19G120100, Glyma.19G130900, Glyma.19G153900, Glyma.19G161800, Glyma.19G168500, Glyma.19G179500, Glyma.19G205500, Glyma.19G237200, Glyma.19G251900, Glyma.19G260300, Glyma.20G018700, Glyma.20G041000, Glyma.20G042800, Glyma.20G043200, Glyma.20G047100, Glyma.20G051300, Glyma.20G051800, Glyma.20G055600, Glyma.20G055900, Glyma.20G057200, Glyma.20G060500, Glyma.20G061800, Glyma.20G064800,
Glyma.20G069000, Glyma.20G072800, Glyma.20G079200, Glyma.20G079400, Glyma.20G084300, Glyma.20G088200, Glyma.20G089700, Glyma.20G097300, Glyma.20G098800, Glyma.20G101400, Glyma.20G103100, Glyma.20G104800, Glyma.20G123200, Glyma.20G123700, Glyma.20G124400, Glyma.20G125600, Glyma.20G125800, Glyma.20G129100, Glyma.20G154500, Glyma.20G162000, Glyma.20G162200, Glyma.20G166200, Glyma.20G182800, Glyma.20G189000, Glyma.20G189400,
Glyma.20G189500, Glyma.20G200300, Glyma.20G206600, Glyma.20G210000, Glyma.20G211200, Glyma.20G212600, Glyma.20G238200, Glyma.20G243600, Glyma.U017800, Glyma.U021700, Glyma.U023300

Targets with a motif in a conserved element (1648):
Glyma.01G001300, Glyma.01G003100, Glyma.01G007100, Glyma.01G009600, Glyma.01G014200, Glyma.01G021600, Glyma.01G022000, Glyma.01G023400, Glyma.01G025100, Glyma.01G026800, Glyma.01G031200, Glyma.01G037300, Glyma.01G038800, Glyma.01G041600, Glyma.01G042900, Glyma.01G045100, Glyma.01G046800, Glyma.01G052800, Glyma.01G069200, Glyma.01G070000, Glyma.01G071300, Glyma.01G074300, Glyma.01G075500, Glyma.01G079700, Glyma.01G082400,
Glyma.01G092700, Glyma.01G093900, Glyma.01G095300, Glyma.01G113900, Glyma.01G116100, Glyma.01G120900, Glyma.01G123300, Glyma.01G123900, Glyma.01G127900, Glyma.01G130600, Glyma.01G143200, Glyma.01G145400, Glyma.01G147900, Glyma.01G158300, Glyma.01G160500, Glyma.01G160700, Glyma.01G160800, Glyma.01G170100, Glyma.01G170700, Glyma.01G173300, Glyma.01G179200, Glyma.01G184500, Glyma.01G186300, Glyma.01G190600, Glyma.01G190900,
Glyma.01G191800, Glyma.01G200300, Glyma.01G204000, Glyma.01G205600, Glyma.01G208500, Glyma.01G211900, Glyma.01G212300, Glyma.01G213000, Glyma.01G213300, Glyma.01G213800, Glyma.01G227700, Glyma.01G228300, Glyma.01G228400, Glyma.01G235400, Glyma.01G240200, Glyma.01G243600, Glyma.01G244700, Glyma.02G001600, Glyma.02G003700, Glyma.02G006400, Glyma.02G009000, Glyma.02G019200, Glyma.02G020800, Glyma.02G025900, Glyma.02G027500,
Glyma.02G034200, Glyma.02G034600, Glyma.02G036100, Glyma.02G047600, Glyma.02G049500, Glyma.02G051900, Glyma.02G053600, Glyma.02G053900, Glyma.02G054200, Glyma.02G054800, Glyma.02G055100, Glyma.02G056500, Glyma.02G058500, Glyma.02G060100, Glyma.02G061800, Glyma.02G062200, Glyma.02G069100, Glyma.02G072000, Glyma.02G080000, Glyma.02G080400, Glyma.02G085300, Glyma.02G089400, Glyma.02G095600, Glyma.02G097300, Glyma.02G103900,
Glyma.02G104200, Glyma.02G107000, Glyma.02G109500, Glyma.02G115700, Glyma.02G118100, Glyma.02G122100, Glyma.02G123700, Glyma.02G130900, Glyma.02G131300, Glyma.02G132400, Glyma.02G133400, Glyma.02G136700, Glyma.02G141300, Glyma.02G142100, Glyma.02G143100, Glyma.02G146600, Glyma.02G148800, Glyma.02G151100, Glyma.02G152100, Glyma.02G156700, Glyma.02G156900, Glyma.02G157000, Glyma.02G160700, Glyma.02G165300, Glyma.02G167700,
Glyma.02G173300, Glyma.02G182300, Glyma.02G186900, Glyma.02G187300, Glyma.02G194700, Glyma.02G195900, Glyma.02G199400, Glyma.02G208400, Glyma.02G215300, Glyma.02G216100, Glyma.02G219300, Glyma.02G224400, Glyma.02G225100, Glyma.02G236900, Glyma.02G241100, Glyma.02G242800, Glyma.02G243000, Glyma.02G244600, Glyma.02G246400, Glyma.02G248600, Glyma.02G250200, Glyma.02G254900, Glyma.02G255000, Glyma.02G257400, Glyma.02G257900,
Glyma.02G267000, Glyma.02G267500, Glyma.02G271300, Glyma.02G272900, Glyma.02G279700, Glyma.02G291900, Glyma.02G294400, Glyma.02G297800, Glyma.02G298200, Glyma.02G302800, Glyma.02G305300, Glyma.02G309100, Glyma.02G310000, Glyma.02G311400, Glyma.03G001900, Glyma.03G003800, Glyma.03G005900, Glyma.03G011300, Glyma.03G013200, Glyma.03G015500, Glyma.03G019700, Glyma.03G022500, Glyma.03G031900, Glyma.03G039900, Glyma.03G041500,
Glyma.03G051900, Glyma.03G055400, Glyma.03G057200, Glyma.03G060300, Glyma.03G063100, Glyma.03G063200, Glyma.03G064200, Glyma.03G065300, Glyma.03G065800, Glyma.03G082000, Glyma.03G084300, Glyma.03G089800, Glyma.03G097000, Glyma.03G105800, Glyma.03G106200, Glyma.03G109700, Glyma.03G119800, Glyma.03G134500, Glyma.03G135700, Glyma.03G136200, Glyma.03G138600, Glyma.03G140000, Glyma.03G141300, Glyma.03G142500, Glyma.03G151300,
Glyma.03G156500, Glyma.03G157600, Glyma.03G159500, Glyma.03G159800, Glyma.03G161300, Glyma.03G167000, Glyma.03G175300, Glyma.03G186500, Glyma.03G190400, Glyma.03G190900, Glyma.03G193800, Glyma.03G194000, Glyma.03G195500, Glyma.03G195800, Glyma.03G195900, Glyma.03G198200, Glyma.03G198300, Glyma.03G198900, Glyma.03G200200, Glyma.03G201800, Glyma.03G201900, Glyma.03G202700, Glyma.03G220500, Glyma.03G222100, Glyma.03G225800,
Glyma.03G226400, Glyma.03G227900, Glyma.03G230500, Glyma.03G230900, Glyma.03G234800, Glyma.03G236600, Glyma.03G238000, Glyma.03G240900, Glyma.03G242600, Glyma.03G244200, Glyma.03G245000, Glyma.03G249500, Glyma.03G251100, Glyma.03G252800, Glyma.03G254400, Glyma.03G258200, Glyma.03G258600, Glyma.03G262500, Glyma.04G001700, Glyma.04G008100, Glyma.04G015700, Glyma.04G017000, Glyma.04G023000, Glyma.04G024800, Glyma.04G025000,
Glyma.04G025500, Glyma.04G029300, Glyma.04G031300, Glyma.04G035200, Glyma.04G036400, Glyma.04G036700, Glyma.04G041800, Glyma.04G041900, Glyma.04G043700, Glyma.04G050500, Glyma.04G052800, Glyma.04G052900, Glyma.04G053100, Glyma.04G053900, Glyma.04G064600, Glyma.04G065500, Glyma.04G066200, Glyma.04G066400, Glyma.04G075500, Glyma.04G077500, Glyma.04G081900, Glyma.04G087300, Glyma.04G088500, Glyma.04G089100, Glyma.04G089200,
Glyma.04G089300, Glyma.04G090100, Glyma.04G091200, Glyma.04G092100, Glyma.04G093000, Glyma.04G097400, Glyma.04G097600, Glyma.04G100800, Glyma.04G104600, Glyma.04G104800, Glyma.04G108600, Glyma.04G112400, Glyma.04G113600, Glyma.04G114300, Glyma.04G125000, Glyma.04G126000, Glyma.04G132000, Glyma.04G138500, Glyma.04G143700, Glyma.04G144300, Glyma.04G145000, Glyma.04G146400, Glyma.04G148000, Glyma.04G150400, Glyma.04G154900,
Glyma.04G157100, Glyma.04G165300, Glyma.04G168700, Glyma.04G168900, Glyma.04G171100, Glyma.04G173100, Glyma.04G174500, Glyma.04G178600, Glyma.04G178900, Glyma.04G184700, Glyma.04G190600, Glyma.04G191700, Glyma.04G194900, Glyma.04G195400, Glyma.04G195500, Glyma.04G200100, Glyma.04G200600, Glyma.04G203700, Glyma.04G206200, Glyma.04G206800, Glyma.04G210000, Glyma.04G210200, Glyma.04G210700, Glyma.04G213100, Glyma.04G214400,
Glyma.04G216100, Glyma.04G223400, Glyma.04G236500, Glyma.04G236800, Glyma.04G241300, Glyma.04G244900, Glyma.04G246000, Glyma.04G252800, Glyma.04G253700, Glyma.04G254000, Glyma.04G254400, Glyma.05G001300, Glyma.05G006300, Glyma.05G007400, Glyma.05G009000, Glyma.05G010900, Glyma.05G013800, Glyma.05G016200, Glyma.05G021300, Glyma.05G026200, Glyma.05G028900, Glyma.05G031000, Glyma.05G032400, Glyma.05G038000, Glyma.05G043500,
Glyma.05G046000, Glyma.05G053300, Glyma.05G054400, Glyma.05G055900, Glyma.05G059200, Glyma.05G062000, Glyma.05G070500, Glyma.05G081400, Glyma.05G085900, Glyma.05G095000, Glyma.05G095600, Glyma.05G095900, Glyma.05G096600, Glyma.05G097600, Glyma.05G098900, Glyma.05G099300, Glyma.05G100200, Glyma.05G103500, Glyma.05G105400, Glyma.05G106200, Glyma.05G107500, Glyma.05G108200, Glyma.05G112400, Glyma.05G113900, Glyma.05G114400,
Glyma.05G116600, Glyma.05G122500, Glyma.05G139700, Glyma.05G146300, Glyma.05G153300, Glyma.05G156200, Glyma.05G156700, Glyma.05G157300, Glyma.05G159500, Glyma.05G165200, Glyma.05G169000, Glyma.05G175600, Glyma.05G177600, Glyma.05G178200, Glyma.05G178600, Glyma.05G180400, Glyma.05G181300, Glyma.05G181400, Glyma.05G183300, Glyma.05G184000, Glyma.05G184100, Glyma.05G186800, Glyma.05G187900, Glyma.05G193800, Glyma.05G195300,
Glyma.05G202000, Glyma.05G210500, Glyma.05G211100, Glyma.05G218300, Glyma.05G218500, Glyma.05G219900, Glyma.05G223600, Glyma.05G225400, Glyma.05G228000, Glyma.05G238300, Glyma.05G241800, Glyma.06G000700, Glyma.06G000900, Glyma.06G001000, Glyma.06G001300, Glyma.06G017500, Glyma.06G018400, Glyma.06G018700, Glyma.06G021100, Glyma.06G025500, Glyma.06G027500, Glyma.06G028500, Glyma.06G033300, Glyma.06G036100, Glyma.06G042000

Regulon: Glyma.17G086300 targets
